Aromatic amino acid biosynthesis in Veillonella parvula DSM 2008

Genome GCF_000024945.1 (Negativicutes); 16 of 23 orthologous groups present.

- AroGA, 3-deoxy-D-arabino-heptulosonate 7-phosphate (DAHP) synthase (COG2876; EC 2.5.1.54): VPAR_RS08240 (WP_012864844.1, 337 aa)
  D-erythrose 4-phosphate + phosphoenolpyruvate + H2O = 7-phospho-2-dehydro-3-deoxy-D-arabino-heptonate + phosphate
- AroB, 3-dehydroquinate synthetase (COG0337; EC 4.2.3.4): VPAR_RS08245 (WP_012864845.1, 350 aa)
  7-phospho-2-dehydro-3-deoxy-D-arabino-heptonate = 3-dehydroquinate + phosphate
- AroD, 3-dehydroquinate dehydratase (COG0710; EC 4.2.1.10): VPAR_RS08280 (WP_008602292.1, 264 aa)
  3-dehydroquinate = 3-dehydroshikimate + H2O
- AroE, Shikimate 5-dehydrogenase (COG0169; EC 1.1.1.25): VPAR_RS08265 (WP_012864849.1, 411 aa)
  shikimate + NADP(+) = 3-dehydroshikimate + NADPH + H(+)
- AroK, Shikimate kinase (COG0703; EC 2.7.1.71): VPAR_RS03990 (WP_012864264.1, 254 aa), VPAR_RS05430 (WP_042466775.1, 280 aa), VPAR_RS08265 (WP_012864849.1, 411 aa)
  shikimate + ATP = 3-phosphoshikimate + ADP + H(+)
- AroA, 5-enolpyruvylshikimate-3-phosphate synthase (COG0128; EC 2.5.1.19): VPAR_RS08250 (WP_012864846.1, 422 aa)
  3-phosphoshikimate + phosphoenolpyruvate = 5-O-(1-carboxyvinyl)-3-phosphoshikimate + phosphate
- AroC, Chorismate synthase (COG0082; EC 4.2.3.5): VPAR_RS08255 (WP_012864847.1, 364 aa)
  5-O-(1-carboxyvinyl)-3-phosphoshikimate = chorismate + phosphate
- PheA, Chorismate mutase (COG1605; EC 5.4.99.5): VPAR_RS03990 (WP_012864264.1, 254 aa), VPAR_RS08260 (WP_012864848.1, 379 aa)
  chorismate = prephenate
- PheA2, Prephenate dehydratase (COG0077; EC 4.2.1.51): VPAR_RS08260 (WP_012864848.1, 379 aa)
  prephenate + H(+) = 3-phenylpyruvate + CO2 + H2O
- TrpE, Anthranilate/para-aminobenzoate synthases component I (COG0147): VPAR_RS00795 (WP_012863756.1, 489 aa)
- PabA, Anthranilate/para-aminobenzoate synthase component II (glutamine amidotransferase) (COG0512): VPAR_RS00800 (WP_012863757.1, 188 aa)
- TrpD, Anthranilate phosphoribosyltransferase glycosyltransferase domain (COG0547; EC 2.4.2.18): VPAR_RS00805 (WP_012863758.1, 336 aa)
  N-(5-phospho-beta-D-ribosyl)anthranilate + diphosphate = 5-phospho-alpha-D-ribose 1-diphosphate + anthranilate
- TrpF, Phosphoribosylanthranilate isomerase (COG0135; EC 5.3.1.24): VPAR_RS00810 (WP_012863759.1, 488 aa)
  N-(5-phospho-beta-D-ribosyl)anthranilate = 1-(2-carboxyphenylamino)-1-deoxy-D-ribulose 5-phosphate
- TrpC, Indole-3-glycerol phosphate synthase (COG0134; EC 4.1.1.48): VPAR_RS00810 (WP_012863759.1, 488 aa)
  1-(2-carboxyphenylamino)-1-deoxy-D-ribulose 5-phosphate + H(+) = (1S,2R)-1-C-(indol-3-yl)glycerol 3-phosphate + CO2 + H2O
- TrpA, Tryptophan synthase alpha chain (COG0159; EC 4.2.1.20): VPAR_RS00820 (WP_012863761.1, 263 aa)
  (1S,2R)-1-C-(indol-3-yl)glycerol 3-phosphate + L-serine = D-glyceraldehyde 3-phosphate + L-tryptophan + H2O
- TrpB, Tryptophan synthase beta chain (COG0133; EC 4.2.1.20): VPAR_RS00815 (WP_012863760.1, 397 aa)
  (1S,2R)-1-C-(indol-3-yl)glycerol 3-phosphate + L-serine = D-glyceraldehyde 3-phosphate + L-tryptophan + H2O
Not found in this genome: AroG1 (COG0722), AroG2 (COG3200), AroQ (COG0757), AroK2 (COG1685), AroH (COG4401), TyrA (COG0287), TrpB2 (COG1350)
